S-adenosyl-L-methionine biosynthesis in Paenirhodobacter ferrireducens

Class: Amino-acid biosynthesis. Proteins placed by automatic annotation (unreviewed entries).

Sub-pathway: S-adenosyl-L-methionine from L-methionine
Step 1 of 1: methionine adenosyltransferase (EC 2.5.1.6). Genes: metK (EOW65_13925, A0A443LBJ2)
  L-methionine + ATP + H2O = S-adenosyl-L-methionine + phosphate + diphosphate [RHEA:21080]
